L-leucine biosynthesis in Streptomyces aurantiacus

Class: Amino-acid biosynthesis. Proteins placed by automatic annotation (unreviewed entries).

Sub-pathway: L-leucine from 3-methyl-2-oxobutanoate
Step 1 of 4: 2-isopropylmalate synthase (EC 2.3.3.13). Genes: leuA (GCM10017557_46020, A0A7G1P1V2), leuA (GCM10017557_56100, A0A7G1P7Y1)
  3-methyl-2-oxobutanoate + acetyl-CoA + H2O = (2S)-2-isopropylmalate + CoA + H(+) [RHEA:21524]
Step 2 of 4: 3-isopropylmalate dehydratase (EC 4.2.1.33). Genes: leuC (GCM10017557_23150, A0A7G1P0Z8), leuD (GCM10017557_23140, A0A7G1P2Z9)
  (2R,3S)-3-isopropylmalate = (2S)-2-isopropylmalate [RHEA:32287]
Step 3 of 4: 3-isopropylmalate dehydrogenase (EC 1.1.1.85). Genes: leuB (GCM10017557_23490, A0A7G1P0P7)
  (2R,3S)-3-isopropylmalate + NAD(+) = 4-methyl-2-oxopentanoate + CO2 + NADH [RHEA:32271]
Step 4 of 4: branched-chain-amino-acid transaminase (EC 2.6.1.42). Genes: ilvE (GCM10017557_23480, A0A7G1NX33)
  L-leucine + 2-oxoglutarate = 4-methyl-2-oxopentanoate + L-glutamate [RHEA:18321]
  L-valine + 2-oxoglutarate = 3-methyl-2-oxobutanoate + L-glutamate [RHEA:24813]
  L-isoleucine + 2-oxoglutarate = (S)-3-methyl-2-oxopentanoate + L-glutamate [RHEA:24801]
